Terpenoid backbone biosynthesis - Pseudomonas viciae
KEGG pathway pvk00900
Organism: Pseudomonas viciae (Prokaryotes > Bacteria > other Gammaproteobacteria > Pseudomonas)
Genes are placed on KEGG's reference pathway by orthology. The organism may not use every step.
Class: Metabolism > Metabolism of terpenoids and polyketides

Terpenoids, also known as isoprenoids, are a large class of natural products consisting of isoprene (C5) units. There are two biosynthetic pathways, the mevalonate pathway and the non-mevalonate pathway or the MEP/DOXP pathway, for the terpenoid building blocks: isopentenyl diphosphate (IPP) and dimethylallyl diphosphate (DMAPP). The action of prenyltransferases then generates higher-order building blocks: geranyl diphosphate (GPP), farsenyl diphosphate (FPP), and geranylgeranyl diphosphate (GGPP), which are the precursors of monoterpenoids (C10), sesquiterpenoids (C15), and diterpenoids (C20), respectively. Condensation of these building blocks gives rise to the precursors of sterols (C30) and carotenoids (C40). The MEP/DOXP pathway is absent in higher animals and fungi, but in green plants the MEP/DOXP and mevalonate pathways co-exist in separate cellular compartments. The MEP/DOXP pathway, operating in the plastids, is responsible for the formation of essential oil monoterpenes and linalyl acetate, some sesquiterpenes, diterpenes, and carotenoids and phytol. The mevalonate pathway, operating in the cytosol, gives rise to triterpenes, sterols, and most sesquiterpenes.

C5 isoprenoid biosynthesis, non-mevalonate pathway (module M00096, partly present):
(1) D-Glyceraldehyde 3-phosphate + Pyruvate <=> 1-Deoxy-D-xylulose 5-phosphate. Pyruvate + D-Glyceraldehyde 3-phosphate <=> 1-Deoxy-D-xylulose 5-phosphate + CO2 (R05636, EC 2.2.1.7). Catalysed by 1-deoxy-D-xylulose-5-phosphate synthase: EPZ47_26425.
(2) 1-Deoxy-D-xylulose 5-phosphate => 2-C-Methyl-D-erythritol 4-phosphate. 2-C-Methyl-D-erythritol 4-phosphate + NADP+ <=> 1-Deoxy-D-xylulose 5-phosphate + NADPH + H+ (R05688, EC 1.1.1.267). Catalysed by 1-deoxy-D-xylulose-5-phosphate reductoisomerase: EPZ47_05790.
(3) 2-C-Methyl-D-erythritol 4-phosphate => 4-(Cytidine 5'-diphospho)-2-C-methyl-D-erythritol. 2-C-Methyl-D-erythritol 4-phosphate + CTP <=> 4-(Cytidine 5'-diphospho)-2-C-methyl-D-erythritol + Diphosphate (R05633, EC 2.7.7.60). Catalysed by 2-C-methyl-D-erythritol 4-phosphate cytidylyltransferase: EPZ47_05870.
(4) 4-(Cytidine 5'-diphospho)-2-C-methyl-D-erythritol => 2-Phospho-4-(cytidine 5'-diphospho)-2-C-methyl-D-erythritol. 4-(Cytidine 5'-diphospho)-2-C-methyl-D-erythritol + ATP <=> 2-Phospho-4-(cytidine 5'-diphospho)-2-C-methyl-D-erythritol + ADP (R05634, EC 2.7.1.148). Catalysed by 4-diphosphocytidyl-2-C-methyl-D-erythritol kinase: EPZ47_24865.
(5) 2-Phospho-4-(cytidine 5'-diphospho)-2-C-methyl-D-erythritol => 2-C-Methyl-D-erythritol 2,4-cyclodiphosphate. 2-Phospho-4-(cytidine 5'-diphospho)-2-C-methyl-D-erythritol <=> 2-C-Methyl-D-erythritol 2,4-cyclodiphosphate + CMP (R05637, EC 4.6.1.12). Catalysed by 2-C-methyl-D-erythritol 2,4-cyclodiphosphate synthase: EPZ47_05890.
(6) 2-C-Methyl-D-erythritol 2,4-cyclodiphosphate => 1-Hydroxy-2-methyl-2-butenyl 4-diphosphate. 2-C-Methyl-D-erythritol 2,4-cyclodiphosphate + 2 Reduced ferredoxin <=> 1-Hydroxy-2-methyl-2-butenyl 4-diphosphate + H2O + 2 Oxidized ferredoxin (R08689, EC 1.17.7.1). Catalysed by (E)-4-hydroxy-3-methylbut-2-enyl-diphosphate synthase: EPZ47_05260. Alternatively: 1-Hydroxy-2-methyl-2-butenyl 4-diphosphate + H2O + Oxidized flavodoxin <=> 2-C-Methyl-D-erythritol 2,4-cyclodiphosphate + Reduced flavodoxin (R10859, EC 1.17.7.3). Catalysed by (E)-4-hydroxy-3-methylbut-2-enyl-diphosphate synthase: EPZ47_05260.
(7) 1-Hydroxy-2-methyl-2-butenyl 4-diphosphate => Isopentenyl diphosphate. 1-Hydroxy-2-methyl-2-butenyl 4-diphosphate + 2 Reduced ferredoxin + 2 H+ <=> Isopentenyl diphosphate + 2 Oxidized ferredoxin + H2O (R05884, EC 1.17.7.4). Catalysed by 4-hydroxy-3-methylbut-2-en-1-yl diphosphate reductase: EPZ47_25465.
(8) Isopentenyl diphosphate <=> Dimethylallyl diphosphate. Reaction R01123. No gene is listed for this step.

C10-C20 isoprenoid biosynthesis, bacteria (module M00364, partly present):
(1) Dimethylallyl diphosphate + Isopentenyl diphosphate => Geranyl diphosphate. Dimethylallyl diphosphate + Isopentenyl diphosphate <=> Diphosphate + Geranyl diphosphate (R01658, EC 2.5.1.1). Catalysed by geranylgeranyl diphosphate synthase, type II: EPZ47_26420.
(2) Geranyl diphosphate + Isopentenyl diphosphate => trans,trans-Farnesyl diphosphate. Geranyl diphosphate + Isopentenyl diphosphate <=> Diphosphate + trans,trans-Farnesyl diphosphate (R02003, EC 2.5.1.10). Catalysed by geranylgeranyl diphosphate synthase, type II: EPZ47_26420.
(3) trans,trans-Farnesyl diphosphate + Isopentenyl diphosphate => Geranylgeranyl diphosphate. trans,trans-Farnesyl diphosphate + Isopentenyl diphosphate <=> Diphosphate + Geranylgeranyl diphosphate (R02061, EC 2.5.1.29). Catalysed by geranylgeranyl diphosphate synthase, type II: EPZ47_26420.

Further reactions:
  Acetyl-CoA <=> Acetoacetyl-CoA. 2 Acetyl-CoA <=> CoA + Acetoacetyl-CoA (R00238, EC 2.3.1.9). Catalysed by acetyl-CoA C-acetyltransferase: EPZ47_10345, EPZ47_14485, EPZ47_20265, EPZ47_03295.
  trans-Anhydromevalonate 5-phosphate => Isopentenyl phosphate. trans-Anhydromevalonate 5-phosphate <=> Isopentenyl phosphate + CO2 (R12895, EC 4.1.1.126). Catalysed by flavin prenyltransferase: EPZ47_26185.
  1-Hydroxy-2-methyl-2-butenyl 4-diphosphate => Dimethylallyl diphosphate. Dimethylallyl diphosphate + 2 Oxidized ferredoxin + H2O <=> 1-Hydroxy-2-methyl-2-butenyl 4-diphosphate + 2 Reduced ferredoxin + 2 H+ (R08210, EC 1.17.7.4). Catalysed by 4-hydroxy-3-methylbut-2-en-1-yl diphosphate reductase: EPZ47_25465.
  trans,trans-Farnesyl diphosphate => di-trans,poly-cis-Undecaprenyl diphosphate. trans,trans-Farnesyl diphosphate + 8 Isopentenyl diphosphate <=> di-trans,poly-cis-Undecaprenyl diphosphate + 8 Diphosphate (R06447, EC 2.5.1.31). Catalysed by undecaprenyl diphosphate synthase: uppS (EPZ47_05780).
  trans,trans-Farnesyl diphosphate => all-trans-Octaprenyl diphosphate. trans,trans-Farnesyl diphosphate + 5 Isopentenyl diphosphate <=> all-trans-Octaprenyl diphosphate + 5 Diphosphate (R09248, EC 2.5.1.90). Catalysed by octaprenyl-diphosphate synthase: EPZ47_25530.
